Organism: Heterocephalus glaber
Source: Rat Genome Database Pathway Ontology annotations
Evidence codes: ISO sequence orthology

Genes annotated directly: ISO from SMPDB (14):
- Acox2 (acyl-CoA oxidase 2)
- Akr1d1 (aldo-keto reductase family 1 member D1)
- Amacr (alpha-methylacyl-CoA racemase)
- Ch25h (cholesterol 25-hydroxylase)
- Cyp27a1 (cytochrome P450 family 27 subfamily A member 1)
- Cyp39a1 (cytochrome P450 family 39 subfamily A member 1)
- Cyp46a1 (cytochrome P450 family 46 subfamily A member 1)
- Cyp7a1 (cytochrome P450 family 7 subfamily A member 1)
- Cyp7b1 (cytochrome P450 family 7 subfamily B member 1)
- Hsd17b4 (hydroxysteroid 17-beta dehydrogenase 4)
- Hsd3b7 (hydroxy-delta-5-steroid dehydrogenase, 3 beta- and steroid delta-isomerase 7)
- Lipa (lipase A, lysosomal acid type)
- Scp2 (sterol carrier protein 2)
- Slc27a5 (solute carrier family 27 member 5)

Pathway: congenital bile acid synthesis defect pathway
Autosomal recessive disorders resulting from alterations in bile acid synthesis due to defects in one or several enzymes. Type 1 is due to mutations in the HSD3B7 gene, type 2 is due to mutations in the AKR1D1 gene, type 3 is due to mutations in the CYP7B1 gene.
Identifier: PW:0002481
Parent terms: is a inborn error of steroid metabolism pathway; is a cholestasis pathway
